AMP biosynthesis via de novo pathway in Bifidobacterium cebidarum

Class: Purine metabolism. Proteins placed by automatic annotation (unreviewed entries).

Sub-pathway: AMP from IMP
Step 1 of 2: adenylosuccinate synthase (EC 6.3.4.4). Genes: purA (F7D08_0569, A0A6I1GB97)
  IMP + L-aspartate + GTP = N(6)-(1,2-dicarboxyethyl)-AMP + GDP + phosphate + 2 H(+) [RHEA:15753]
